# Protein biosynthesis > organelle machinery > mitochondrial ribosome > large ribosomal subunit proteome > component mtRPL7/L12

Organism: Tripterygium wilfordii
Source: MapMan bin assignment (PLAZA 5.0)

Genes assigned to this bin (6):
TWI14G1176, TWI15G0681, TWI38G0313, TWI39G0852, TWI59G0342, TWI73G1286

Identifier: 17.7.1.1.8
Parent bin: Protein biosynthesis > organelle machinery > mitochondrial ribosome > large ribosomal subunit proteome
